A KEGG organism pathway
Organism: Anaerolinea thermophila (Prokaryotes > Bacteria > Chloroflexota > Anaerolinea)
Derived from the reference map by orthology, which does not show that the pathway is active here.

Reactions
L-Selenocysteine => L-Alanine + Hydrogen selenide. L-Selenocysteine + Reduced acceptor <=> Hydrogen selenide + L-Alanine + Acceptor (R03599, EC 4.4.1.16). Catalysed by cysteine desulfurase / selenocysteine lyase: ANT_17940.
Hydrogen selenide => Selenophosphoric acid. ATP + Hydrogen selenide + H2O <=> AMP + Selenophosphoric acid + Orthophosphate (R03595, EC 2.7.9.3). Catalysed by selenide, water dikinase: selD (ANT_09430).
L-Seryl-tRNA(Sec) + Selenophosphoric acid => L-Selenocysteinyl-tRNA(Sec). L-Seryl-tRNA(Sec) + Selenophosphoric acid <=> L-Selenocysteinyl-tRNA(Sec) + Orthophosphate (R08219, EC 2.9.1.1). Catalysed by L-seryl-tRNA(Ser) seleniumtransferase: selA (ANT_11990).
L-Selenocystathionine => Selenohomocysteine. L-Selenocystathionine + H2O <=> Selenohomocysteine + Ammonia + Pyruvate (R04941, EC 4.4.1.13). Catalysed by cysteine-S-conjugate beta-lyase: ANT_16320.
Selenohomocysteine => L-Selenomethionine. Selenohomocysteine + 5-Methyltetrahydropteroyltri-L-glutamate <=> L-Selenomethionine + Tetrahydropteroyltri-L-glutamate (R09365, EC 2.1.1.13). Catalysed by 5-methyltetrahydrofolate--homocysteine methyltransferase: metH (ANT_11960); methionine synthase / methylenetetrahydrofolate reductase (NADH): ANT_11950.
L-Selenomethionine => Methaneselenol. L-Selenomethionine + H2O <=> Methaneselenol + Ammonia + 2-Oxobutanoate (R04770, EC 4.4.1.11). Catalysed by methionine-gamma-lyase: ANT_30680.
L-Selenomethionine => Selenomethionyl-tRNA(Met). ATP + L-Selenomethionine + tRNA(Met) <=> AMP + Diphosphate + Selenomethionyl-tRNA(Met) (R04773, EC 6.1.1.10). Catalysed by methionyl-tRNA synthetase: metG (ANT_04080).
Selenate => Selenite. Selenite + H2O + Ferricytochrome c <=> Selenate + Ferrocytochrome c (R07229, EC 1.97.1.9). Catalysed by putative selenate reductase molybdopterin-binding subunit: xdh (ANT_14470); putative selenate reductase FAD-binding subunit: ANT_14460.
Selenite => Hydrogen selenide. Hydrogen selenide + 3 NADP+ + 3 H2O <=> Selenite + 3 NADPH + 5 H+ (R03596, EC 1.8.1.9). Catalysed by thioredoxin reductase (NADPH): trxB (ANT_17250).
Methylselenic acid => Methaneselenol. 2 NADPH + 2 H+ + Methylselenic acid <=> 2 NADP+ + 2 H2O + Methaneselenol (R09372, EC 1.8.1.9). Catalysed by thioredoxin reductase (NADPH): trxB.

Name of this pathway: Selenocompound metabolism - Anaerolinea thermophila
KEGG pathway atm00450
Class: Metabolism > Metabolism of other amino acids
